Organism: Gossypium hirsutum
Source: MapMan bin assignment (PLAZA 5.0)

Dehydrogenase (12):
Gohir.A03G061200 Gohir.D12G198500 Gohir.A12G212900 Gohir.A12G195700 Gohir.D10G063800 Gohir.A10G062100 Gohir.D08G230200 Gohir.D12G215400 Gohir.A11G259600 Gohir.A08G213100 Gohir.D03G104800 Gohir.D11G269700

MapMan bin: Nutrient uptake > nitrogen assimilation > glutamate deamination
Identifier: 25.1.5
Parent bin: Nutrient uptake > nitrogen assimilation
Child terms with annotated genes: Nutrient uptake > nitrogen assimilation > glutamate deamination > glutamate dehydrogenase (12)
